EMBL GEMs Pontibacter roseus DSM 17521: Xylan Metabolism
Organism: Pontibacter roseus DSM 17521
4 reactions and 2 genes.
The model file names no subsystems; reactions are grouped by the subsystem or pathway that their identifiers have in BiGG, VMH, KEGG or MetaCyc, so a group may be only a fragment of its pathway.

reaction | equation | compartment | EC | gene rule | PMID
Alpha-glucuronidase, de-branching xylan | H2O + Xylan (4 backbone units, 1 glcur side chain) <=> D-Glucuronate + Xylotetraose | cytosol | - | WP_018479476.1 | -
Exo-xylosidase | 3 H2O + Xylotetraose <=> 4 D-Xylose | cytosol | - | - | -
Xylanase (endo-acting) (extracellular) | H2O + Xylan (12 backbone units, 3 glcur side chain) => Xylan (4 backbone units, 1 glcur side chain) + Xylan (8 backbone units, 2 glcur side chain) | extracellular space | - | WP_018479478.1 | -
Xylanase (endo-acting) (extracellular) | H2O + Xylan (8 backbone units, 2 glcur side chain) => 2 Xylan (4 backbone units, 1 glcur side chain) | extracellular space | - | WP_018479478.1 | -